Organism: Qingshengfaniella alkalisoli. Proteins placed by automatic annotation (unreviewed entries).

Sub-pathway: succinyl-CoA from propanoyl-CoA
Step 1 of 3: propionyl-CoA carboxylase (EC 6.4.1.3). Genes: accC (FPZ52_08015, A0A5B8ITN2)
  propanoyl-CoA + hydrogencarbonate + ATP = (S)-methylmalonyl-CoA + ADP + phosphate + H(+) [RHEA:23720]

Pathway: propanoyl-CoA degradation (metabolic intermediate metabolism) in Qingshengfaniella alkalisoli.
